Aminoacyl-tRNA synthetases in Cupriavidus necator N-1

Genome GCF_000219215.1 (Betaproteobacteria); 22 of 26 orthologous groups present.

- AlaS, Alanyl-tRNA synthetase (COG0013; EC 6.1.1.7): CNE_RS12940 (WP_013957558.1, 874 aa)
  tRNA(Ala) + L-alanine + ATP = L-alanyl-tRNA(Ala) + AMP + diphosphate
- ArgS, Arginyl-tRNA synthetase (COG0018; EC 6.1.1.19): CNE_RS00745 (WP_013955244.1, 598 aa)
  tRNA(Arg) + L-arginine + ATP = L-arginyl-tRNA(Arg) + AMP + diphosphate
- AspS, Aspartyl-tRNA synthetase (COG0173; EC 6.1.1.12): CNE_RS02330 (WP_013955541.1, 602 aa)
  tRNA(Asp) + L-aspartate + ATP = L-aspartyl-tRNA(Asp) + AMP + diphosphate
- CysS, Cysteinyl-tRNA synthetase (COG0215; EC 6.1.1.16): CNE_RS05965 (WP_013956233.1, 462 aa)
  tRNA(Cys) + L-cysteine + ATP = L-cysteinyl-tRNA(Cys) + AMP + diphosphate
- GatA, Asp-tRNAAsn/Glu-tRNAGln amidotransferase A subunit or related amidase (COG0154; EC 6.3.5.7): CNE_RS00505 (WP_013955200.1, 501 aa), CNE_RS07325 (WP_013956488.1, 396 aa), CNE_RS07480 (WP_013956515.1, 454 aa), CNE_RS08180 (WP_013956655.1, 507 aa), CNE_RS08665 (WP_013956748.1, 473 aa), CNE_RS08800 (WP_013956775.1, 477 aa), CNE_RS09085 (WP_013956834.1, 483 aa), CNE_RS14780 (WP_013957903.1, 464 aa), CNE_RS16155 (WP_013958159.1, 473 aa), CNE_RS19910 (WP_041228786.1, 493 aa), CNE_RS20280 (WP_013952147.1, 447 aa), CNE_RS23620 (WP_013952802.1, 508 aa), CNE_RS27010 (WP_013953472.1, 498 aa), CNE_RS27665 (WP_013953600.1, 434 aa), CNE_RS29165 (WP_013953895.1, 484 aa), CNE_RS38300 (WP_013954431.1, 537 aa)
  L-glutamyl-tRNA(Gln) + L-glutamine + ATP + H2O = L-glutaminyl-tRNA(Gln) + L-glutamate + ADP + phosphate + H(+)
- GatB, Asp-tRNAAsn/Glu-tRNAGln amidotransferase B subunit (COG0064): CNE_RS00490 (WP_013955197.1, 485 aa)
- GatC, Asp-tRNAAsn/Glu-tRNAGln amidotransferase C subunit (COG0721): CNE_RS00510 (WP_035819367.1, 99 aa)
- GlyS, Glycyl-tRNA synthetase beta subunit (COG0751; EC 6.1.1.14): CNE_RS02675 (WP_013955600.1, 707 aa)
  tRNA(Gly) + glycine + ATP = glycyl-tRNA(Gly) + AMP + diphosphate
- GlyQ, Glycyl-tRNA synthetase alpha subunit (COG0752; EC 6.1.1.14): CNE_RS02685 (WP_041227746.1, 315 aa)
  tRNA(Gly) + glycine + ATP = glycyl-tRNA(Gly) + AMP + diphosphate
- HisS, Histidyl-tRNA synthetase (COG0124; EC 6.1.1.21): CNE_RS11060 (WP_013957218.1, 456 aa)
  tRNA(His) + L-histidine + ATP = L-histidyl-tRNA(His) + AMP + diphosphate + H(+)
- IleS, Isoleucyl-tRNA synthetase (COG0060; EC 6.1.1.5): CNE_RS14640 (WP_013957879.1, 964 aa)
  tRNA(Ile) + L-isoleucine + ATP = L-isoleucyl-tRNA(Ile) + AMP + diphosphate
- LeuS, Leucyl-tRNA synthetase (COG0495; EC 6.1.1.4): CNE_RS15110 (WP_013957967.1, 873 aa)
  tRNA(Leu) + L-leucine + ATP = L-leucyl-tRNA(Leu) + AMP + diphosphate
- LysU, Lysyl-tRNA synthetase (class II) (COG1190; EC 6.1.1.6): CNE_RS05410 (WP_013956124.1, 514 aa)
  tRNA(Lys) + L-lysine + ATP = L-lysyl-tRNA(Lys) + AMP + diphosphate
- MetG, Methionyl-tRNA synthetase (COG0143; EC 6.1.1.10): CNE_RS14105 (WP_013957781.1, 686 aa)
  tRNA(Met) + L-methionine + ATP = L-methionyl-tRNA(Met) + AMP + diphosphate
- PheS, Phenylalanyl-tRNA synthetase alpha subunit (COG0016; EC 6.1.1.20): CNE_RS06505 (WP_013956328.1, 343 aa)
  tRNA(Phe) + L-phenylalanine + ATP = L-phenylalanyl-tRNA(Phe) + AMP + diphosphate + H(+)
- PheT, Phenylalanyl-tRNA synthetase beta subunit (COG0072; EC 6.1.1.20): CNE_RS06510 (WP_013956329.1, 815 aa)
  tRNA(Phe) + L-phenylalanine + ATP = L-phenylalanyl-tRNA(Phe) + AMP + diphosphate + H(+)
- ProS, Prolyl-tRNA synthetase (COG0442; EC 6.1.1.15): CNE_RS15540 (WP_013958051.1, 573 aa)
  tRNA(Pro) + L-proline + ATP = L-prolyl-tRNA(Pro) + AMP + diphosphate
- SerS, Seryl-tRNA synthetase (COG0172; EC 6.1.1.11): CNE_RS03775 (WP_013955819.1, 434 aa)
  (1) tRNA(Ser) + L-serine + ATP = L-seryl-tRNA(Ser) + AMP + diphosphate + H(+). (2) tRNA(Sec) + L-serine + ATP = L-seryl-tRNA(Sec) + AMP + diphosphate + H(+)
- TrpS, Tryptophanyl-tRNA synthetase (COG0180; EC 6.1.1.2): CNE_RS02645 (WP_013955595.1, 344 aa)
  tRNA(Trp) + L-tryptophan + ATP = L-tryptophyl-tRNA(Trp) + AMP + diphosphate + H(+)
- TyrS, Tyrosyl-tRNA synthetase (COG0162; EC 6.1.1.1): CNE_RS02520 (WP_013955574.1, 413 aa)
  tRNA(Tyr) + L-tyrosine + ATP = L-tyrosyl-tRNA(Tyr) + AMP + diphosphate + H(+)
- ThrS, Threonyl-tRNA synthetase (COG0441; EC 6.1.1.3): CNE_RS06485 (WP_013956326.1, 635 aa)
  tRNA(Thr) + L-threonine + ATP = L-threonyl-tRNA(Thr) + AMP + diphosphate + H(+)
- ValS, Valyl-tRNA synthetase (COG0525; EC 6.1.1.9): CNE_RS12885 (WP_013957549.1, 955 aa)
  tRNA(Val) + L-valine + ATP = L-valyl-tRNA(Val) + AMP + diphosphate
Not found in this genome: AsnS (COG0017), GRS1 (COG0423), LysS (COG1384), SepRS (COG2024)
